signalling;protein > degradation > ubiquitin > ubiquitin protease;protein > degradation > ubiquitin;lipid metabolism
Chlamydomonas reinhardtii, MapMan bin assignment (MapMan 3, JGI v5.5)

Parent bin: signalling;protein > degradation > ubiquitin > ubiquitin protease;protein > degradation

Genes assigned to this bin (1):
- CHLRE_02g117850v5 (uncharacterized protein)
